Organism: Calotropis gigantea
Source: CgiganteaCyc enzyme list, placed on PMN pathways by enzyme name (computationally predicted pathway/genome database)

Steps:
1. L-tyrosine + 2-oxoglutarate <=> 3-(4-hydroxyphenyl)pyruvate + L-glutamate (EC 2.6.1.1, 2.6.1.57, 2.6.1.5, 2.6.1.27)
   enzyme: tyrosine aminotransferase, encoded by CAL_G016469, CAL_G018178, CAL_G014191, CAL_G016251, CAL_G003738, CAL_G016467, CAL_G004783, CAL_G018176, CAL_G002745

Genes (9): CAL_G016469, CAL_G018178, CAL_G014191, CAL_G016251, CAL_G003738, CAL_G016467, CAL_G004783, CAL_G018176, CAL_G002745

This is the pathway 4-hydroxyphenylpyruvate biosynthesis

Identifier: PWY-5886
Synonyms: 4-hydroxyphenylpyruvic acid biosynthesis
Pathway class: Aromatic Compound Biosynthesis
Part of: superpathway of plastoquinol biosynthesis
Evidence in the reference record: computational

Summary (from the reference record of this pathway):
The conversion of L-tyrosine to 3-(4-hydroxyphenyl)pyruvate by an aminotransferase is a common reaction, found in most organisms. In some organisms it is part of degradative pathways (as in L-tyrosine degradation I) while in others it is part of biosynthetic pathways (as in plastoquinol-9 biosynthesis I). 3-(4-hydroxyphenyl)pyruvate is an central precursor, which is used for the synthesis of primary metabolites such as plastoquinone-9 and vitamin E, both important quinones found in all oxygenic photosynthetic organisms, as well as secondary metabolites, such as rosmarinate.
